Gut microbiome atlas model msp_0505: Metabolism of xenobiotics by cytochrome P450
Organism: unclassified Oscillibacter (metagenomic species pangenome msp_0505)
18 reactions.
The model file names no subsystems; reactions are grouped by the subsystem or pathway that their identifiers have in BiGG, VMH, KEGG or MetaCyc, so a group may be only a fragment of its pathway.

1. 2,2-Dichloroacetaldehyde:glutathione R-transferase (rxn04894), EC 2.5.1.18
   S-(2,2-Dichloro-1-hydroxy)ethyl glutathione => GSH + 2,2-Dichloroacetaldehyde  (cytosol)

2. RX:glutathione R-transferase (rxn04809), EC 2.5.1.18
   GSH + (1R,2S)-Naphthalene epoxide => (1R)-Hydroxy-(2R)-glutathionyl-1,2-dihydronaphthalene  (cytosol)

3. RX:glutathione R-transferase (rxn04810), EC 2.5.1.18
   GSH + (1S,2R)-Naphthalene epoxide => (1R)-Glutathionyl-(2R)-hydroxy-1,2-dihydronaphthalene  (cytosol)

4. RX:glutathione R-transferase (rxn04811), EC 2.5.1.18
   GSH + (1S,2R)-Naphthalene epoxide => (1S)-Hydroxy-(2S)-glutathionyl-1,2-dihydronaphthalene  (cytosol)

5. 1-Nitronaphthalene-7,8-oxide:glutathione R-transferase (rxn04830), EC 2.5.1.18
   GSH + 1-Nitronaphthalene-7,8-oxide => 1-Nitro-7-hydroxy-8-glutathionyl-7,8-dihydronaphthalene  (cytosol)

6. 1-Nitronaphthalene-7,8-oxide:glutathione R-transferase (rxn04831), EC 2.5.1.18
   GSH + 1-Nitronaphthalene-7,8-oxide => 1-Nitro-7-glutathionyl-8-hydroxy-7,8-dihydronaphthalene  (cytosol)

7. 1-Nitronaphthalene-5,6-oxide:glutathione R-transferase (rxn04832), EC 2.5.1.18
   GSH + 1-Nitronaphthalene-5,6-oxide => 1-Nitro-5-hydroxy-6-glutathionyl-5,6-dihydronaphthalene  (cytosol)

8. 1-Nitronaphthalene-5,6-oxide:glutathione R-transferase (rxn04833), EC 2.5.1.18
   GSH + 1-Nitronaphthalene-5,6-oxide => 1-Nitro-5-glutathionyl-6-hydroxy-5,6-dihydronaphthalene  (cytosol)

9. Bromobenzene-3,4-oxide:glutathione R-transferase (rxn04872), EC 2.5.1.18
   GSH + Bromobenzene-3,4-oxide <=> 3,4-Dihydro-3-hydroxy-4-S-glutathionyl bromobenzene  (cytosol)

10. Bromobenzene-2,3-oxide:glutathione R-transferase (rxn04873), EC 2.5.1.18
   GSH + Bromobenzene-2,3-oxide <=> 2,3-Dihydro-2-S-glutathionyl-3-hydroxy bromobenzene  (cytosol)

11. Benzo[a]pyrene-4,5-oxide:glutathione R-transferase (rxn04886), EC 2.5.1.18
   GSH + Benzo[a]pyrene-4,5-oxide => 4,5-Dihydro-4-hydroxy-5-S-glutathionyl-benzo[a]pyrene  (cytosol)

12. Benzo[a]pyrene-7,8-diol:glutathione R-transferase (rxn04887), EC 2.5.1.18
   GSH + Benzo[a]pyrene-7,8-diol <=> H2O + 7,8-Dihydro-7-hydroxy-8-S-glutathionyl-benzo[a]pyrene  (cytosol)

13. 1,1-Dichloroethylene epoxide:glutathione R-transferase (rxn04895), EC 2.5.1.18
   GSH + 2,2-Dichlorooxirane <=> H+ + Cl- + 2-(S-Glutathionyl)acetyl chloride  (cytosol)

14. Chloroacetyl chloride:glutathione R-transferase (rxn04896), EC 2.5.1.18
   GSH + Chloroacetyl chloride <=> H+ + Cl- + S-(2-Chloroacetyl)glutathione  (cytosol)

15. Trichloroethene:glutathione R-transferase (rxn04903), EC 2.5.1.18
   GSH + TCE <=> H+ + Cl- + DCVG  (cytosol)

16. 2-(S-Glutathionyl)acetyl chloride:glutathione R-transferase (rxn07181), EC 2.5.1.18
   GSH + 2-(S-Glutathionyl)acetyl chloride <=> H+ + Cl- + 2-(S-Glutathionyl)acetyl glutathione  (cytosol)

17. 1,2-Dibromoethane:glutathione R-transferase (rxn04916), EC 2.5.1.18
   GSH + 1,2-Dibromoethane <=> H+ + 2 HBr + Glutathione episulfonium ion  (cytosol)

18. 2-Bromoacetaldehyde:glutathione R-transferase (rxn04919), EC 2.5.1.18
   GSH + 2-Bromoacetaldehyde <=> H+ + HBr + S-(Formylmethyl)glutathione  (cytosol)